# Terpenoid backbone biosynthesis - Trematomus bernacchii (emerald rockcod)
KEGG pathway tben00900
Organism: Trematomus bernacchii (emerald rockcod) (Eukaryotes > Animals > Fishes > other Teleostei)
Derived from the reference map by orthology, which does not show that the pathway is active here.
Class: Metabolism > Metabolism of terpenoids and polyketides

[C5 isoprenoid biosynthesis, mevalonate pathway (module M00095, complete in this genome)]
Step 1: Acetyl-CoA <=> Acetoacetyl-CoA. 2 Acetyl-CoA <=> CoA + Acetoacetyl-CoA (R00238, EC 2.3.1.9). Catalysed by acetyl-CoA C-acetyltransferase: acat1 (117469644), acat2 (117492538).
Step 2: Acetoacetyl-CoA + Acetyl-CoA => (S)-3-Hydroxy-3-methylglutaryl-CoA. (S)-3-Hydroxy-3-methylglutaryl-CoA + CoA <=> Acetyl-CoA + H2O + Acetoacetyl-CoA (R01978, EC 2.3.3.10). Catalysed by hydroxymethylglutaryl-CoA synthase: hmgcs1 (117478919).
Step 3: (S)-3-Hydroxy-3-methylglutaryl-CoA => (R)-Mevalonate. (R)-Mevalonate + CoA + 2 NADP+ <=> (S)-3-Hydroxy-3-methylglutaryl-CoA + 2 NADPH + 2 H+ (R02082, EC 1.1.1.34). Catalysed by hydroxymethylglutaryl-CoA reductase (NADPH): hmgcra (117472804), 117476808.
Step 4: (R)-Mevalonate => (R)-5-Phosphomevalonate. ATP + (R)-Mevalonate <=> ADP + (R)-5-Phosphomevalonate (R02245, EC 2.7.1.36). Catalysed by mevalonate kinase: mvk (117475973).
Step 5: (R)-5-Phosphomevalonate => (R)-5-Diphosphomevalonate. ATP + (R)-5-Phosphomevalonate <=> ADP + (R)-5-Diphosphomevalonate (R03245, EC 2.7.4.2). Catalysed by phosphomevalonate kinase: pmvk (117469467).
Step 6: (R)-5-Diphosphomevalonate => Isopentenyl diphosphate. ATP + (R)-5-Diphosphomevalonate <=> ADP + Orthophosphate + Isopentenyl diphosphate + CO2 (R01121, EC 4.1.1.33). Catalysed by diphosphomevalonate decarboxylase: mvda (117471522).
Step 7: Isopentenyl diphosphate <=> Dimethylallyl diphosphate (R01123, EC 5.3.3.2). Catalysed by isopentenyl-diphosphate Delta-isomerase: idi1 (117484117).

[C10-C20 isoprenoid biosynthesis, non-plant eukaryotes (module M00367, complete in this genome)]
Step 1: Dimethylallyl diphosphate + Isopentenyl diphosphate => Geranyl diphosphate. Dimethylallyl diphosphate + Isopentenyl diphosphate <=> Diphosphate + Geranyl diphosphate (R01658, EC 2.5.1.1). Catalysed by farnesyl diphosphate synthase: fdps (117480112); geranylgeranyl diphosphate synthase, type III: ggps1 (117499927).
Step 2: Geranyl diphosphate + Isopentenyl diphosphate => trans,trans-Farnesyl diphosphate. Geranyl diphosphate + Isopentenyl diphosphate <=> Diphosphate + trans,trans-Farnesyl diphosphate (R02003, EC 2.5.1.10). Catalysed by farnesyl diphosphate synthase: fdps; geranylgeranyl diphosphate synthase, type III: ggps1.
Step 3: trans,trans-Farnesyl diphosphate + Isopentenyl diphosphate => Geranylgeranyl diphosphate. trans,trans-Farnesyl diphosphate + Isopentenyl diphosphate <=> Diphosphate + Geranylgeranyl diphosphate (R02061, EC 2.5.1.29). Catalysed by geranylgeranyl diphosphate synthase, type III: ggps1.

[Further reactions]
  trans,trans-Farnesyl diphosphate => ditrans,polycis-Polyprenyl diphosphate. trans,trans-Farnesyl diphosphate + n Isopentenyl diphosphate <=> ditrans,polycis-Polyprenyl diphosphate + n Diphosphate (R05556, EC 2.5.1.87). Catalysed by ditrans,polycis-polyprenyl diphosphate synthase: dhdds (117468610); dehydrodolichyl diphosphate syntase complex subunit NUS1: nus1 (117498508).
  trans,trans-Farnesyl diphosphate => all-trans-Decaprenyl diphosphate. trans,trans-Farnesyl diphosphate + 7 Isopentenyl diphosphate <=> all-trans-Decaprenyl diphosphate + 7 Diphosphate (R09249, EC 2.5.1.91). Catalysed by decaprenyl-diphosphate synthase subunit 1: pdss1 (117496313); decaprenyl-diphosphate synthase subunit 2: pdss2 (117486623).
  trans,trans-Farnesyl diphosphate => S-Farnesyl protein. trans,trans-Farnesyl diphosphate + Protein-cysteine <=> S-Farnesyl protein + Diphosphate (R09844, EC 2.5.1.58). Catalysed by protein farnesyltransferase subunit beta: fntb (117487048); protein farnesyltransferase/geranylgeranyltransferase type-1 subunit alpha: fnta (117475237).
  S-Farnesyl protein => Protein C-terminal S-farnesyl-L-cysteine. S-Farnesyl protein + H2O <=> Protein C-terminal S-farnesyl-L-cysteine + Peptide (R09845, EC 3.4.24.84). Catalysed by STE24 endopeptidase: zmpste24 (117486141); intramembrane prenyl-peptidase: rce1a (117482675), 117490659.
  Protein C-terminal S-farnesyl-L-cysteine => Protein C-terminal S-farnesyl-L-cysteine methyl ester. S-Adenosyl-L-methionine + Protein C-terminal S-farnesyl-L-cysteine <=> S-Adenosyl-L-homocysteine + Protein C-terminal S-farnesyl-L-cysteine methyl ester (R04496, EC 2.1.1.100). Catalysed by protein-S-isoprenylcysteine O-methyltransferase: icmt (117492509).
  Farnesylcysteine => 2-trans,6-trans-Farnesal. Farnesylcysteine + Oxygen + H2O <=> 2-trans,6-trans-Farnesal + L-Cysteine + Hydrogen peroxide (R09562, EC 1.8.3.5, 1.8.3.6). Catalysed by prenylcysteine oxidase / farnesylcysteine lyase: pcyox1 (117476338), 117490257.

[Modules complete in this genome]
  C10-C20 isoprenoid biosynthesis, non-plant eukaryotes (M00367)
  C5 isoprenoid biosynthesis, mevalonate pathway (M00095)
